One subsystem of AGORA2 Collinsella aerofaciens ERR1022416, a genome-scale metabolic model of Collinsella aerofaciens ERR1022416, version 2.01: 5 reactions.

1. anthranilate synthase, EC 4.1.3.27
   chorismate + L-glutamine → anthranilate + L-glutamate + H+ + Pyruvate  (cytosol)

2. anthranilate phosphoribosyltransferase, EC 2.4.2.18
   anthranilate + 5-Phospho-alpha-D-ribose 1-diphosphate → Diphosphate + N-(5-Phospho-D-ribosyl)anthranilate  (cytosol)

3. phosphoribosylanthranilate isomerase, EC 5.3.1.24
   N-(5-Phospho-D-ribosyl)anthranilate ⇌ 1-(2-Carboxyphenylamino)-1-deoxy-D-ribulose 5-phosphate  (cytosol)

4. indole-3-glycerol-phosphate synthase, EC 4.1.1.48
   1-(2-Carboxyphenylamino)-1-deoxy-D-ribulose 5-phosphate + H+ → C-(3-Indolyl)-glycerol 3-phosphate + CO2 + H2O  (cytosol)

5. tryptophan synthase (indoleglycerol phosphate), EC 4.2.1.20
   C-(3-Indolyl)-glycerol 3-phosphate + L-serine → Glyceraldehyde 3-phosphate + H2O + L-tryptophan  (cytosol)

Subsystem: Tryptophan metabolism